Regulon: AA102G00149 targets
Species: Aethionema arabicum
Database: PlantRegMap
Method: promoter motif matches that lie in conserved elements or pass the FunTFBS conservation filter

Targets with a functional binding site (FunTFBS) (16):
AA105G00019, AA105G00033, AA106G00016, AA10G00410, AA16G00126, AA25G00006, AA26G00540, AA26G00541, AA29G00181, AA2G00002, AA30G00071, AA31G00777, AA356G00004, AA3G00008, AA54G00096, AA61G00101

Targets with a motif in a conserved element (90):
AA102G00062, AA102G00065, AA108G00006, AA118G00053, AA11G00099, AA131G00062, AA134G00039, AA15G00060, AA18G00121, AA19G00226, AA19G00284, AA19G00469, AA210G00002, AA22G00116, AA25G00104, AA26G00031, AA26G00219, AA26G00592, AA26G00794, AA275G00003, AA27G00108, AA27G00109, AA27G00110, AA27G00111, AA27G00112,
AA27G00113, AA27G00114, AA27G00115, AA29G00187, AA31G00648, AA31G00844, AA32G00104, AA32G00276, AA32G00448, AA32G00510, AA32G00665, AA32G00873, AA32G01237, AA33G00071, AA33G00105, AA33G00137, AA357G00001, AA36G00059, AA39G00072, AA39G00087, AA40G00004, AA40G00127, AA40G00425, AA43G00021, AA44G00025,
AA44G00057, AA44G00422, AA44G00480, AA4G00048, AA4G00090, AA4G00091, AA4G00252, AA53G00479, AA53G00671, AA53G00777, AA53G01105, AA53G01378, AA53G01379, AA54G00078, AA54G00238, AA55G00011, AA56G00009, AA56G00051, AA579G00001, AA60G00020, AA60G00057, AA60G00128, AA61G00299, AA61G00400, AA61G00644,
AA62G00050, AA69G00001, AA6G00090, AA77G00002, AA77G00022, AA78G00042, AA7G00042, AA7G00065, AA84G00016, AA87G00043, AA90G00047, AA93G00060, AA93G00089, AA93G00138, AA9G00192
